NAD(+) biosynthesis in Anaerobium acetethylicum

Class: Cofactor biosynthesis. Proteins placed by automatic annotation (unreviewed entries).

Sub-pathway: iminoaspartate from L-aspartate (oxidase route)
Step 1 of 1: L-aspartate oxidase (EC 1.4.3.16). Genes: SAMN05421730_1005136 (A0A1D3TS49)
  L-aspartate + O2 = iminosuccinate + H2O2 [RHEA:25876]

Sub-pathway: nicotinate D-ribonucleotide from nicotinate
Step 1 of 1: nicotinate phosphoribosyltransferase (EC 6.3.4.21). Genes: SAMN05421730_100471 (A0A1D3TRE7)
  5-phospho-alpha-D-ribose 1-diphosphate + nicotinate + ATP + H2O = nicotinate beta-D-ribonucleotide + ADP + phosphate + diphosphate [RHEA:36163]

Sub-pathway: nicotinate D-ribonucleotide from quinolinate
Step 1 of 1: nicotinate-nucleotide diphosphorylase (carboxylating) (EC 2.4.2.19). Genes: SAMN05421730_1005137 (A0A1D3TS65)
  nicotinate beta-D-ribonucleotide + CO2 + diphosphate = quinolinate + 5-phospho-alpha-D-ribose 1-diphosphate + 2 H(+) [RHEA:12733]

Sub-pathway: deamido-NAD(+) from nicotinate D-ribonucleotide
Step 1 of 1: nicotinate-nucleotide adenylyltransferase (EC 2.7.7.18). Genes: nadD (SAMN05421730_1001222, A0A1D3TNR3)
  nicotinate beta-D-ribonucleotide + ATP + H(+) = deamido-NAD(+) + diphosphate [RHEA:22860]

Sub-pathway: NAD(+) from deamido-NAD(+) (L-Gln route)
Step 1 of 1: NAD(+) synthase (glutamine-hydrolyzing) (EC 6.3.5.1). Genes: nadE (SAMN05421730_101922, A0A1D3TVV1)
  deamido-NAD(+) + L-glutamine + ATP + H2O = L-glutamate + AMP + diphosphate + NAD(+) + H(+) [RHEA:24384]

Not placed at a step:
Other members. Genes: SAMN05421730_1005135 (A0A1D3TS57)
